EMBL GEMs Jannaschia donghaensis CECT 7802: Lysine biosynthesis
Organism: Jannaschia donghaensis CECT 7802
3 reactions and 2 genes.
The model file names no subsystems; reactions are grouped by the subsystem or pathway that their identifiers have in BiGG, VMH, KEGG or MetaCyc, so a group may be only a fragment of its pathway.

reaction | equation | compartment | EC | gene rule | PMID
L-2,3,4,5-tetrahydrodipicolinate N2-acetyltransferase | Acetyl-CoA + H2O + 2,3,4,5-Tetrahydrodipicolinate => CoA + N-Acetyl-L-2-amino-6-oxopimelate | cytosol | 2.3.1.89 | WP_055083858.1 | -
E N-acetyl-L,L-diaminopimelate aminotransferase | L-Glutamate + N-Acetyl-L-2-amino-6-oxopimelate <=> 2-Oxoglutarate + N6-Acetyl-LL-2,6-diaminoheptanedioate | cytosol | 2.6.1.- | WP_055085002.1 | -
N-acetyl-L,L-diaminopimelate deacetylase | H2O + N6-Acetyl-LL-2,6-diaminoheptanedioate <=> LL-2,6-Diaminoheptanedioate + Acetate | cytosol | 3.5.1.47 | - | -